RNA biosynthesis > DNA-dependent RNA polymerase complexes > RNA polymerase III complex > subunit NRPC4
Beta vulgaris subsp. vulgaris, MapMan bin assignment (MapMan store resource 534)

Identifier: 15.1.3.4
Parent bin: RNA biosynthesis > DNA-dependent RNA polymerase complexes > RNA polymerase III complex

Genes assigned to this bin (1):
- bv5_119110_pisa
